Organism: Marinomonas mediterranea MMB-1. Proteins placed by automatic annotation (unreviewed entries).

Other members. Genes: acpP (Marme_2010, F2K3B6)

Pathway: KDO(2)-lipid A biosynthesis (glycolipid biosynthesis) in Marinomonas mediterranea MMB-1.
